Pathway: the Wnt/calcium signaling pathway
Species: Heterocephalus glaber
Database: Rat Genome Database Pathway Ontology annotations
Description: A Wnt mediated pathway that is involved in the regulation of cell-cell adhesion and motility.
Identifier: PW:0000199
Parent terms: is a Wnt signaling, non-canonical pathway
Evidence codes: ISO sequence orthology

Genes annotated directly (1):
- Wnt11 (Wnt family member 11): ISO PMID:15084607
